AGORA2 Clostridiales incertae sedis nov ERR2221367: Nucleotide salvage pathway
Organism: Clostridiales incertae sedis nov ERR2221367
4 reactions and 4 genes.

- Adenine + 5-Phospho-alpha-D-ribose 1-diphosphate -> AMP + Diphosphate in the cytosol. Adenine Phosphoribosyltransferase (EC 2.4.2.7, 2.4.2.8), encoded by Clostridiales_incertae_sedis_nov_ERR2221367.RAST.CDS.3526 or Clostridiales_incertae_sedis_nov_ERR2221367.RAST.CDS.806.
- Guanine + 5-Phospho-alpha-D-ribose 1-diphosphate -> GMP + Diphosphate in the cytosol. Guanine Phosphoribosyltransferase (EC 2.4.2.22, 2.4.2.7, 2.4.2.8), encoded by Clostridiales_incertae_sedis_nov_ERR2221367.RAST.CDS.440.
- Hypoxanthine + 5-Phospho-alpha-D-ribose 1-diphosphate -> IMP + Diphosphate in the cytosol. Hypoxanthine Phosphoribosyltransferase (Hypoxanthine) (EC 2.4.2.8), encoded by Clostridiales_incertae_sedis_nov_ERR2221367.RAST.CDS.440.
- 5-Phospho-alpha-D-ribose 1-diphosphate + uracil -> Diphosphate + UMP in the cytosol. uracil phosphoribosyltransferase (EC 2.4.2.9), encoded by Clostridiales_incertae_sedis_nov_ERR2221367.RAST.CDS.1743.